Pyrimidine synthesis in Alistipes timonensis ERR2221390
Subsystem of AGORA2 Alistipes timonensis ERR2221390, a genome-scale metabolic model of Alistipes timonensis ERR2221390, version 2.01. It holds 23 reactions and 16 genes.

1. Carbamoyl-Phosphate Synthase (Glutamine-Hydrolysing), EC 6.3.5.5
   2 ATP + L-glutamine + H2O + Bicarbonate => 2 ADP + Carbamoyl phosphate + L-glutamate + 2 H+ + phosphate  (cytosol)
   Genes: ERR2221390.contigs.RAST.CDS.1219 and ERR2221390.contigs.RAST.CDS.1220

2. aspartate carbamoyltransferase, EC 2.1.3.2
   L-aspartate + Carbamoyl phosphate => N-Carbamoyl-L-aspartate + H+ + phosphate  (cytosol)
   Genes: ERR2221390.contigs.RAST.CDS.1213

3. Dihydroorotase, EC 3.5.2.3
   (S)-dihydroorotate + H2O <=> N-Carbamoyl-L-aspartate + H+  (cytosol)
   Genes: ERR2221390.contigs.RAST.CDS.1221

4. CTP Synthase (Glutamine), EC 6.3.4.2
   ATP + L-glutamine + H2O + UTP => ADP + CTP + L-glutamate + 2 H+ + phosphate  (cytosol)
   Genes: ERR2221390.contigs.RAST.CDS.488

5. dihydoorotic acid dehydrogenase (quinone8), EC 1.3.5.2
   (S)-dihydroorotate + Ubiquinone-8 => Orotate + Ubiquinol-8  (cytosol)
   Genes: (ERR2221390.contigs.RAST.CDS.1217 and ERR2221390.contigs.RAST.CDS.1218) or ERR2221390.contigs.RAST.CDS.855

6. Orotidine-5-phosphate pyrophosphate phosphoribosyltransferase, EC 2.4.2.10
   Orotate + 5-Phospho-alpha-D-ribose 1-diphosphate => Orotidine 5-phosphate + Diphosphate  (cytosol)
   Genes: ERR2221390.contigs.RAST.CDS.1214

7. Orotidine-5-Phosphate Decarboxylase, EC 4.1.1.23
   H+ + Orotidine 5-phosphate => CO2 + UMP  (cytosol)
   Genes: ERR2221390.contigs.RAST.CDS.1216

8. dihydroorotic acid (menaquinone-8), EC 1.3.5.2
   (S)-dihydroorotate + Menaquinone 8 => Menaquinol 8 + Orotate  (cytosol)
   Genes: (ERR2221390.contigs.RAST.CDS.1217 and ERR2221390.contigs.RAST.CDS.1218) or ERR2221390.contigs.RAST.CDS.855

9. Uridine Kinase (ATP:Uridine), EC 2.7.1.213, 2.7.1.48
   ATP + Uridine => ADP + H+ + UMP  (cytosol)
   Genes: ERR2221390.contigs.RAST.CDS.3202 or ERR2221390.contigs.RAST.CDS.799

10. cytidine kinase (dCTP:Cytidine), EC 2.7.1.48
   Cytidine + dCTP => CMP + dCDP + H+  (cytosol)
   Genes: ERR2221390.contigs.RAST.CDS.3202

11. cytidine kinase (dUTP:Cytidine), EC 2.7.1.48
   Cytidine + dUTP => CMP + dUDP + H+  (cytosol)
   Genes: ERR2221390.contigs.RAST.CDS.3202

12. cytidine kinase (dATP:Cytidine), EC 2.7.1.48
   Cytidine + dATP => CMP + dADP + H+  (cytosol)
   Genes: ERR2221390.contigs.RAST.CDS.3202

13. cytidine kinase (dGTP:Cytidine), EC 2.7.1.48
   Cytidine + dGTP => CMP + dGDP + H+  (cytosol)
   Genes: ERR2221390.contigs.RAST.CDS.3202

14. cytidine kinase (dTTP:Cytidine), EC 2.7.1.48
   Cytidine + dTTP => CMP + dTDP + H+  (cytosol)
   Genes: ERR2221390.contigs.RAST.CDS.3202

15. uridine kinase (GTP:Uridine), EC 2.7.1.48
   GTP + Uridine => GDP + H+ + UMP  (cytosol)
   Genes: ERR2221390.contigs.RAST.CDS.3202 or ERR2221390.contigs.RAST.CDS.799

16. uridine kinase (ITP:Uridine), EC 2.7.1.48
   ITP(3-) + Uridine => H+ + IDP(3-) + UMP  (cytosol)
   Genes: ERR2221390.contigs.RAST.CDS.3202 or ERR2221390.contigs.RAST.CDS.799

17. uridine kinase (UTP:Uridine), EC 2.7.1.48
   Uridine + UTP => H+ + UDP + UMP  (cytosol)
   Genes: ERR2221390.contigs.RAST.CDS.3202

18. uridine kinase (dCTP:Uridine), EC 2.7.1.48
   dCTP + Uridine => dCDP + H+ + UMP  (cytosol)
   Genes: ERR2221390.contigs.RAST.CDS.3202

19. uridine kinase (dUTP:Uridine), EC 2.7.1.48
   dUTP + Uridine => dUDP + H+ + UMP  (cytosol)
   Genes: ERR2221390.contigs.RAST.CDS.3202

20. uridine kinase (dATP:Uridine), EC 2.7.1.48
   dATP + Uridine => dADP + H+ + UMP  (cytosol)
   Genes: ERR2221390.contigs.RAST.CDS.3202

21. uridine kinase (dGTP:Uridine), EC 2.7.1.48
   dGTP + Uridine => dGDP + H+ + UMP  (cytosol)
   Genes: ERR2221390.contigs.RAST.CDS.3202

22. uridine kinase (dTTP:Uridine), EC 2.7.1.48
   dTTP + Uridine => dTDP + H+ + UMP  (cytosol)
   Genes: ERR2221390.contigs.RAST.CDS.3202

23. yUMP synthetase, EC 4.2.1.70
   alpha-D-Ribose 5-phosphate + uracil <=> H2O + Pseudouridine 5-phosphate  (cytosol)
   Genes: (ERR2221390.contigs.RAST.CDS.3017 and ERR2221390.contigs.RAST.CDS.1949) or (unknown gene and ERR2221390.contigs.RAST.CDS.2455 and ERR2221390.contigs.RAST.CDS.2356 and unknown genes